A KEGG organism pathway
Organism: Nodularia sphaerocarpa (Prokaryotes > Bacteria > Cyanobacteriota > Nodularia)
Derived from the reference map by orthology, which does not show that the pathway is active here.

[Reaction sequence 1]
Step 1: UDP-glucose <=> UDP-alpha-D-galactose (R00291, EC 5.1.3.2). Catalysed by UDP-glucose 4-epimerase: galE_2 (BDGGKGIB_04119).
Step 2: UDP-alpha-D-galactose <=> UDP-alpha-D-galactofuranose (R00505, EC 5.4.99.9). Catalysed by UDP-galactopyranose mutase: rfbD_3 (BDGGKGIB_03969).

[Further reactions]
* D-Tagatose 6-phosphate <=> D-Tagatose 1,6-bisphosphate. D-Tagatose 6-phosphate + ATP <=> D-Tagatose 1,6-bisphosphate + ADP (R03236, EC 2.7.1.11). Catalysed by ATP-dependent phosphofructokinase / diphosphate-dependent phosphofructokinase: pfp (BDGGKGIB_03330).
* alpha-D-Glucose <=> alpha-D-Glucose 6-phosphate. ATP + alpha-D-Glucose <=> ADP + alpha-D-Glucose 6-phosphate (R01786, EC 2.7.1.2). Catalysed by glucokinase: glk (BDGGKGIB_03927); glucokinase: glkA_1 (BDGGKGIB_02242), glkA_2 (BDGGKGIB_02388).
* Sucrose => D-Glucose + D-Fructose. Sucrose + H2O <=> D-Fructose + D-Glucose (R00801, EC 3.2.1.20, 3.2.1.26). Catalysed by alpha-glucosidase: BDGGKGIB_02490; beta-fructofuranosidase: BDGGKGIB_02547, BDGGKGIB_04298.
* Raffinose => Melibiose. Raffinose + H2O <=> Melibiose + D-Fructose (R02410, EC 3.2.1.26). Catalysed by beta-fructofuranosidase: BDGGKGIB_02547, BDGGKGIB_04298.
* Stachyose => D-Gal alpha 1->6D-Gal alpha 1->6D-Glucose. Stachyose + H2O <=> D-Gal alpha 1->6D-Gal alpha 1->6D-Glucose + D-Fructose (R03635, EC 3.2.1.26). Catalysed by beta-fructofuranosidase: BDGGKGIB_02547, BDGGKGIB_04298.
* D-Glucose 1-phosphate <=> UDP-glucose. UTP + D-Glucose 1-phosphate <=> Diphosphate + UDP-glucose (R00289, EC 2.7.7.9). Catalysed by UTP---glucose-1-phosphate uridylyltransferase: cugP_1 (BDGGKGIB_00733).

This pathway is Galactose metabolism - Nodularia sphaerocarpa.
KEGG pathway nsph00052
Class: Metabolism > Carbohydrate metabolism

[Modules complete in this genome]
* UDP-Galf biosynthesis, UDP-Glc => UDP-Galf (M01004)
